Reactions with no subsystem in Myroides odoratus DSM 2801
Subsystem of EMBL GEMs Myroides odoratus DSM 2801, a genome-scale metabolic model of Myroides odoratus DSM 2801. It holds 18 reactions and 12 genes.

- H+ + NADH + Ammonium + Pyruvate -> L-Alanine + H2O + NAD+ in the cytosol. L-alanine dehydrogenase (EC 1.4.1.1), encoded by I6I88_RS11690.
- 0.000215957 10-Formyltetrahydrofolate + 0.497466 L-Alanine + 0.000215957 S-Adenosyl-L-methionine + 0.286451 L-Arginine + 0.233442 L-Asparagine + 0.233442 L-Aspartate + 52.4155 ATP + 0.00504062 Calcium + 0.00504062 Chloride + 0.000557809 CoA + 9.68419e-05 Co2+ + 0.129292 CTP + 0.000686609 Cu2+ + 0.0886878 L-Cysteine + 0.0253397 DATP + 0.0261638 DCTP + 0.0261638 DGTP + 0.0253397 DTTP + 0.000215957 FAD + 0.00650293 Fe2+ + 0.00756142 Fe3+ + 0.254849 L-Glutamine + 0.254849 L-Glutamate + 0.59329 Glycine + 0.208303 GTP + 47.0666 H2O + 0.0917461 L-Histidine + 0.281354 L-Isoleucine + 0.189029 Potassium + 0.436303 L-Leucine + 0.332324 L-Lysine + 0.148832 L-Methionine + 0.00840103 Magnesium + 0.000215957 5,10-Methylenetetrahydrofolate + 0.000669178 Mn2+ + 9.68419e-05 Menaquinol 8 + 0.00177318 NAD+ + 0.000432883 NADP+ + 0.179414 L-Phenylalanine + 0.214074 L-Proline + 0.000215957 Pyridoxal 5'-phosphate + 0.000215957 Riboflavin + 0.208977 L-Serine + 0.004201 Sulfate + 0.000215957 5,6,7,8-Tetrahydrofolate + 0.000215957 Thiamine diphosphate + 0.245675 L-Threonine + 0.0550478 L-Tryptophan + 0.133541 L-Tyrosine + 0.0968419 Undecaprenyl-diphospho-N-acetylmuramoyl-(N-acetylglucosamine)-L-ala-D-glu-meso-2,6-diaminopimeloyl-D-ala-D-ala + 0.139553 UTP + 0.409798 L-Valine + 0.000330231 Zinc -> 52.2462 ADP + 52.2462 H+ + 52.242 Phosphate + 0.749462 Diphosphate in the cytosol. Biomass reaction, no gene assigned.
- 4-Carboxymuconolactone -> CO2 + H+ + 5-Oxo-4,5-dihydrofuran-2-acetate in the cytosol. 4 carboxymuconolactone decarboxylase (EC 4.1.1.44), no gene assigned.
- 2 S-Adenosyl-L-methionine + Coproporphyrinogen III + 2 NADPH + 2 Ferredoxin (oxidized form 4:2) -> 2 CO2 + 2 5'-Deoxyadenosine + 2 H+ + 2 L-Methionine + 2 NADP+ + Protoporphyrinogen IX + 2 Ferredoxin (reduced form 4:2) in the cytosol. Oxygen Independent coproporphyrinogen-III oxidase, encoded by hemW.
- L-Glutamate + Mercaptopyruvate -> 2-Oxoglutarate + L-Cysteine in the cytosol. Cysteine transaminase irreversible (EC 2.6.1.3), encoded by I6I88_RS11775.
- 2 Reduced glutathione + S-Sulfo-L-cysteine <-> L-Cysteine + Oxidized glutathione + H+ + Sulfite in the cytosol. SCYSSL, no gene assigned.
- (S)-3-Hydroxydodecanoyl-CoA <-> H2O + Trans Dodec 2 enoyl CoA in the cytosol. 3 hydroxyacyl CoA dehydratase  3 hydroxydodecanoyl CoA, no gene assigned.
- Reduced FMN + NADP+ -> FMN + H+ + NADPH in the cytosol. NAD(P)H-flavin oxidoreductase (EC 1.5.1.39), encoded by I6I88_RS05260.
- Oxidized glutathione + 2 H2O <-> 2 Reduced glutathione + Hydrogen peroxide in the extracellular space. Glutathione peroxidase, encoded by I6I88_RS04330.
- Acetoacetyl-CoA + H+ + NADH <-> NAD+ + S 3 Hydroxybutyryl CoA in the cytosol. 3 hydroxyacyl CoA dehydrogenase  acetoacetyl CoA, encoded by I6I88_RS04930 or I6I88_RS07885.
- S 3 Hydroxybutyryl CoA <-> Crotonoyl-CoA + H2O in the cytosol. 3 hydroxyacyl CoA dehydratase  3 hydroxybutanoyl CoA, no gene assigned.
- 5-Formamido-1-(5-phospho-D-ribosyl)imidazole-4-carboxamide -> H2O + IMP in the cytosol. IMP cyclohydrolase (EC 3.5.4.10), encoded by purH.
- 3-Oxohexanoyl-CoA + CoA -> Acetyl-CoA + Butanoyl-CoA in the cytosol. 3-ketoacyl-CoA thiolase (EC 2.3.1.9), encoded by I6I88_RS08815.
- Acetoacetyl-CoA + Acetyl-CoA + H2O -> CoA + H+ + Hydroxymethylglutaryl CoA in the cytosol. Hydroxymethylglutaryl CoA synthase (ir) (EC 2.3.3.10), no gene assigned.
- 2 H+ + 2 NADPH + Hydroxymethylglutaryl CoA -> CoA + 2 NADP+ + R Mevalonate in the cytosol. Hydroxymethylglutaryl CoA reductase (ir) (EC 1.1.1.34), encoded by I6I88_RS00565.
- D-Glucosamine 6-phosphate -> D-Glucosamine 1-phosphate in the cytosol. Phosphoglucosamine mutase (EC 5.4.2.10), no gene assigned.
- 3-Phospho-D-glyceroyl phosphate + ADP <-> 3-Phospho-D-glycerate + ATP in the cytosol. Phosphoglycerate kinase, encoded by I6I88_RS17540.
- 3-Phospho-D-glycerate <-> D-Glycerate 2-phosphate in the cytosol. Phosphoglycerate mutase (EC 5.4.2.12), encoded by gpmI.

Genes: I6I88_RS11690, hemW, I6I88_RS11775, I6I88_RS05260, I6I88_RS04330, I6I88_RS04930, I6I88_RS07885, I6I88_RS00565, purH, I6I88_RS08815, I6I88_RS17540, gpmI